Teichoic acid biosynthesis - Tateyamaria omphalii
KEGG pathway tom00552
Organism: Tateyamaria omphalii (Prokaryotes > Bacteria > Alphaproteobacteria > Tateyamaria)
Derived from the reference map by orthology, which does not show that the pathway is active here.
Class: Metabolism > Glycan biosynthesis and metabolism

Teichoic acids (TAs) are a class of cell surface glycopolymers found in the cell wall of Gram-positive bacteria. They are anionic polymers consisting of glycerol phosphate (GroP) or ribitol phosphate (RboP) repeat units linked by phosphodiester bonds. There are two types of teichoic acids: wall teichoic acid (WTA), which is attached to peptidoglycan by a disaccharide linkage unit, and lipoteichoic acid (LTA), which is attached to the plasma membrane by the Glc-DAG anchor. The repat units of both WTA and LTA may further be modified by glycosyl residues and/or D-alanine esters, generating structural variations.

## Reactions
  di-trans,poly-cis-Undecaprenyl diphosphate => di-trans,poly-cis-Undecaprenyl phosphate. di-trans,poly-cis-Undecaprenyl diphosphate + H2O <=> di-trans,poly-cis-Undecaprenyl phosphate + Orthophosphate (R05627, EC 3.6.1.27). Catalysed by undecaprenyl-diphosphatase: BWR18_17225.
